Organism: Roseovarius tolerans. Proteins placed by automatic annotation (unreviewed entries).

Sub-pathway: GMP from XMP (L-Gln route)
Step 1 of 1: GMP synthase (glutamine-hydrolyzing) (EC 6.3.5.2). Genes: guaA_1 (ROTO_08200, A0A0L6CYH3)
  XMP + L-glutamine + ATP + H2O = GMP + L-glutamate + AMP + diphosphate + 2 H(+) [RHEA:11680]

Pathway: GMP biosynthesis (purine metabolism) in Roseovarius tolerans.
